Phosphatidylethanolamine biosynthesis in Laccaria bicolor S238N-H82

Class: Phospholipid metabolism. Proteins placed by automatic annotation (unreviewed entries).

Other members. Genes: LACBIDRAFT_229956 (B0CUB7), LACBIDRAFT_234968 (B0DAG9)
